Organism: Spirodela polyrhiza
Source: MapMan bin assignment (MapMan store resource 545)

Genes assigned to this bin (1):
- spipo20g0018800

MapMan bin: Cell division > cell cycle organisation > sister chromatid separation > spindle assembly checkpoint machinery > checkpoint protein (RAD17)
Identifier: 13.2.5.5.8
Parent bin: Cell division > cell cycle organisation > sister chromatid separation > spindle assembly checkpoint machinery
